L-arginine degradation via ADI pathway in Grimontia celer

Class: Amino-acid degradation. Proteins placed by automatic annotation (unreviewed entries).

Sub-pathway: carbamoyl phosphate from L-arginine
Step 1 of 2: arginine deiminase (EC 3.5.3.6). Genes: arcA_2 (GCE9029_04080, A0A128FAT2)
  L-arginine + H2O = L-citrulline + NH4(+) [RHEA:19597]
